Estrogen biosynthesis in Cyclopterus lumpus

Class: Steroid biosynthesis. Proteins placed by automatic annotation (unreviewed entries).

Member: 17beta-estradiol 17-dehydrogenase (EC 1.1.1.62). Genes: hsd17b1 (A0A8C2ZT64)
  17beta-estradiol + NADP(+) = estrone + NADPH + H(+) [RHEA:24616]
  17beta-estradiol + NAD(+) = estrone + NADH + H(+) [RHEA:24612]
